CMP-3-deoxy-D-manno-octulosonate biosynthesis in Segatella buccae ATCC 33574

Class: Nucleotide-sugar biosynthesis. Proteins placed by automatic annotation (unreviewed entries).

Sub-pathway: CMP-3-deoxy-D-manno-octulosonate from 3-deoxy-D-manno-octulosonate and CTP
Step 1 of 1: 3-deoxy-manno-octulosonate cytidylyltransferase (EC 2.7.7.38). Genes: kdsB (HMPREF6485_1945, E6K8K8)
  3-deoxy-alpha-D-manno-oct-2-ulosonate + CTP = CMP-3-deoxy-beta-D-manno-octulosonate + diphosphate [RHEA:23448]
